Inorganic Ion Transport and Metabolism in Chlamydophila caviae GPIC
Subsystem of EMBL GEMs Chlamydophila caviae GPIC, a genome-scale metabolic model of Chlamydophila caviae GPIC. It holds 12 reactions and 2 genes.
The model file names no subsystems; reactions are grouped by the subsystem or pathway that their identifiers have in BiGG, VMH, KEGG or MetaCyc, so a group may be only a fragment of its pathway.

1. Calcium / sodium antiporter (1:1)
   Calcium [cytosol] + Sodium [periplasm] ⇌ Sodium [cytosol] + Calcium [periplasm]

2. Cadmium (+2) transport in via permease (no H+)
   Cadmium [periplasm] → Cadmium [cytosol]

3. Chloride transport out via proton antiport (2:1) (periplasm)
   H+ [cytosol] + 2 Chloride [periplasm] → 2 Chloride [cytosol] + H+ [periplasm]

4. Cobalt (Co+2) ABC transporter (periplasm)
   ATP [cytosol] + Co2+ [cytosol] + H2O [cytosol] → ADP [cytosol] + H+ [cytosol] + Phosphate [cytosol] + Co2+ [periplasm]
   Genes: WP_011006853.1

5. Copper transport in via permease (no H+)
   Cu2+ [periplasm] → Cu2+ [cytosol]

6. Magnesium (Mg+2) transport in/out via proton antiport (periplasm)
   2 H+ [cytosol] + Magnesium [periplasm] ⇌ Magnesium [cytosol] + 2 H+ [periplasm]

7. Ammonia reversible transport (periplasm)
   Ammonium [periplasm] ⇌ Ammonium [cytosol]
   Genes: none (spontaneous)

8. Nitrite transport in via proton symport, reversible (periplasm)
   H+ [periplasm] + Nitrite [periplasm] ⇌ H+ [cytosol] + Nitrite [cytosol]

9. Phosphate transport via ABC system (uptake, periplasm), EC 3.6.3.27
   ATP [cytosol] + H2O [cytosol] + Phosphate [periplasm] → ADP [cytosol] + H+ [cytosol] + 2 Phosphate [cytosol]

10. Sulfate transport in via proton symport (periplasm to cytoplasm)
   H+ [periplasm] + Sulfate [periplasm] → H+ [cytosol] + Sulfate [cytosol]
   Genes: WP_011006702.1

11. Thiosulfate transport via ABC system (periplasm), EC 3.6.3.25
   ATP [cytosol] + H2O [cytosol] + Thiosulfate [periplasm] → ADP [cytosol] + H+ [cytosol] + Phosphate [cytosol] + Thiosulfate [cytosol]

12. Zinc transport in via permease (no H+)
   Zinc [periplasm] → Zinc [cytosol]